N-acetylmuramate degradation in Nocardioides albertanoniae

Class: Amino-sugar metabolism. Proteins placed by automatic annotation (unreviewed entries).

Member: N-acetylmuramic acid 6-phosphate etherase (EC 4.2.1.126). Genes: murQ (FB381_1884, A0A543A5X3)
  N-acetyl-D-muramate 6-phosphate + H2O = N-acetyl-D-glucosamine 6-phosphate + (R)-lactate [RHEA:26410]
